pyruvate fermentation to ethanol II

Organism: Arabidopsis lyrata
Source: AlyrataCyc enzyme list, placed on PMN pathways by enzyme name (computationally predicted pathway/genome database)

Identifier: PWY-5486
Synonyms: pyruvic acid fermentation to ethanol II
Pathway class: Pyruvate Fermentation to Ethanol
Linked pathways: pyruvate -> chitin deacetylation
Evidence in the reference record: computational

Summary (from the reference record of this pathway):
Plants need to be able to survive under low oxygen conditions, for example, during flooding. In order to be able to maintain glycolysis under these conditions, they need to regenerate NAD+ through fermentation. There is evidence for the presence of the two enzymes required for the conversion of pyruvate to ethanol via an acetaldehyde intermediate in Arabidopsis [PMID 12857811]. In general, this is a common natural pathway that is also used for the generation of alcoholic beverages and breads. The enzyme pyruvate decarboxylase (PDC) catalyzes the key step of this pathway. This enzyme is common in higher plants and fungi, but is rare in prokaryotes, and completely absent in animals[PMID 9655927]. The only prokaryotes in which PDC activity has been confirmed (as of 2007) are Zymomonas mobilis, Sarcina ventriculi, Clostridium botulinum, Acetobacter species and Erwinia amylovora. While the pathway in mostly known for its occurence in yeast, it is also common in higher plants upon conditions of oxygen deprivation caused by flooding (see sucrose degradation II (sucrose synthase)). General Background This pathway describes a fermentation of pyruvate to ethanol, a common natural pathway that is also used for the generation of alcoholic beverages and breads. The enzyme ENZRXN-12106 (PDC) catalyzes the key step of this pathway. This enzyme is common in higher plants and fungi, but is rare in prokaryotes, and completely absent in animals [PMID 9655927]. The only prokaryotes in which PDC activity has been confirmed (as of 2007) are Zymomonas mobilis, Clostridium ventriculi, Clostridium botulinum, Acetobacter species and Erwinia amylovora. While the pathway in mostly known for its occurence in yeast, it is also common in higher plants upon conditions of oxygen deprivation caused by flooding (see sucrose degradation II (sucrose synthase)).

Reactions in order:
1. H+ + pyruvate => acetaldehyde + CO2 (EC 4.1.1.1; RXN-6161)
   enzyme: pyruvate decarboxylase, encoded by AL6G10820, AL8G30430
2. acetaldehyde + NADH + H+ <=> ethanol + NAD+ (EC 1.1.1.1; ALCOHOL-DEHYDROG-RXN)
   enzyme: alcohol dehydrogenase, encoded by AL7G31590, AL1G35950, AL1G35960, AL2G37290, AL2G10050, AL2G10040, AL8G19350, AL8G16170, AL1G47090, AL6G36350

Genes (12): AL6G10820, AL8G30430, AL7G31590, AL1G35950, AL1G35960, AL2G37290, AL2G10050, AL2G10040, AL8G19350, AL8G16170, AL1G47090, AL6G36350
